Organism: Colius striatus. Proteins placed by automatic annotation (unreviewed entries).

Member: cholesterol 7alpha-monooxygenase (EC 1.14.14.23). Genes: N325_09734 (A0A091JZD6)
  cholesterol + reduced [NADPH--hemoprotein reductase] + O2 = 7alpha-hydroxycholesterol + oxidized [NADPH--hemoprotein reductase] + H2O + H(+) [RHEA:21812]

Pathway: bile acid biosynthesis (lipid metabolism) in Colius striatus.
